Thiamine diphosphate biosynthesis in Neobacillus bataviensis LMG 21833

Class: Cofactor biosynthesis. Proteins placed by automatic annotation (unreviewed entries).

Sub-pathway: 4-methyl-5-(2-phosphoethyl)-thiazole from 5-(2-hydroxyethyl)-4-methylthiazole
Step 1 of 1: hydroxyethylthiazole kinase (EC 2.7.1.50). Genes: thiM (BABA_03009, K6DR29)
  5-(2-hydroxyethyl)-4-methylthiazole + ATP = 4-methyl-5-(2-phosphooxyethyl)-thiazole + ADP + H(+) [RHEA:24212]

Sub-pathway: thiamine phosphate from 4-amino-2-methyl-5-diphosphomethylpyrimidine and 4-methyl-5-(2-phosphoethyl)-thiazole
Step 1 of 1: thiamine phosphate synthase (EC 2.5.1.3). Genes: thiE (BABA_03019, K6EBJ3)
  2-(2-carboxy-4-methylthiazol-5-yl)ethyl phosphate + 4-amino-2-methyl-5-(diphosphooxymethyl)pyrimidine + 2 H(+) = thiamine phosphate + CO2 + diphosphate [RHEA:47848]
  4-methyl-5-(2-phosphooxyethyl)-thiazole + 4-amino-2-methyl-5-(diphosphooxymethyl)pyrimidine + H(+) = thiamine phosphate + diphosphate [RHEA:22328]
  2-[(2R,5Z)-2-carboxy-4-methylthiazol-5(2H)-ylidene]ethyl phosphate + 4-amino-2-methyl-5-(diphosphooxymethyl)pyrimidine + 2 H(+) = thiamine phosphate + CO2 + diphosphate [RHEA:47844]

Not placed at a step:
Member: glycine oxidase (EC 1.4.3.19). Genes: BABA_13527 (K6D334), BABA_01460 (K6DSY7)
  glycine + O2 + H2O = glyoxylate + H2O2 + NH4(+) [RHEA:11532]
Member: tRNA uracil 4-sulfurtransferase (EC 2.8.1.4). Genes: thiI (BABA_22136, K6DAK7)
  [ThiI sulfur-carrier protein]-S-sulfanyl-L-cysteine + a uridine in tRNA + 2 reduced [2Fe-2S]-[ferredoxin] + ATP + H(+) = [ThiI sulfur-carrier protein]-L-cysteine + a 4-thiouridine in tRNA + 2 oxidized [2Fe-2S]-[ferredoxin] + AMP + diphosphate [RHEA:24176]
  [ThiS sulfur-carrier protein]-C-terminal Gly-Gly-AMP + S-sulfanyl-L-cysteinyl-[cysteine desulfurase] + AH2 = [ThiS sulfur-carrier protein]-C-terminal-Gly-aminoethanethioate + L-cysteinyl-[cysteine desulfurase] + A + AMP + 2 H(+) [RHEA:43340]
Member: thiazole synthase (EC 2.8.1.10). Genes: thiG (BABA_13517, K6C6Z3), thiG (BABA_01470, K6EDD6)
  [ThiS sulfur-carrier protein]-C-terminal-Gly-aminoethanethioate + 2-iminoacetate + 1-deoxy-D-xylulose 5-phosphate = [ThiS sulfur-carrier protein]-C-terminal Gly-Gly + 2-[(2R,5Z)-2-carboxy-4-methylthiazol-5(2H)-ylidene]ethyl phosphate + 2 H2O + H(+) [RHEA:26297]
Member: aminopyrimidine aminohydrolase (EC 3.5.99.2). Genes: BABA_03029 (K6DRF3)
  4-amino-5-aminomethyl-2-methylpyrimidine + H2O = 4-amino-5-hydroxymethyl-2-methylpyrimidine + NH4(+) [RHEA:31799]
  thiamine + H2O = 5-(2-hydroxyethyl)-4-methylthiazole + 4-amino-5-hydroxymethyl-2-methylpyrimidine + H(+) [RHEA:17509]
